A KEGG organism pathway
Organism: Comamonas terrigena (Prokaryotes > Bacteria > Betaproteobacteria > Comamonas)
Derived from the reference map by orthology, which does not show that the pathway is active here.
Only part of this genome's gene assignments is listed here.

Reactions
- (2E)-3-[(3aS,4S,5R,7aS)-5-Hydroxy-7a-methyl-1-oxooctahydro-1H-inden-4-yl]prop-2-enoyl-CoA => 3-[(3aS,4S,5R,7aS)-5-Hydroxy-7a-methyl-1-oxooctahydro-1H-inden-4-yl]-3-hydroxypropanoyl-CoA. (2E)-3-[(3aS,4S,5R,7aS)-5-Hydroxy-7a-methyl-1-oxooctahydro-1H-inden-4-yl]prop-2-enoyl-CoA + H2O <=> 3-[(3aS,4S,5R,7aS)-5-Hydroxy-7a-methyl-1-oxooctahydro-1H-inden-4-yl]-3-hydroxypropanoyl-CoA (R13477, EC 4.2.1.-). Catalysed by enoyl-CoA hydratase: CT3_09640.
- 3-[(3aS,4S,5R,7aS)-5-Hydroxy-7a-methyl-1-oxooctahydro-1H-inden-4-yl]-3-oxopropanoyl-CoA => Acetyl-CoA + (3aS,4S,5R,7aS)-5-Hydroxy-7a-methyl-1-oxooctahydro-1H-indene-4-carboxyl-CoA. 3-[(3aS,4S,5R,7aS)-5-Hydroxy-7a-methyl-1-oxooctahydro-1H-inden-4-yl]-3-oxopropanoyl-CoA + CoA <=> (3aS,4S,5R,7aS)-5-Hydroxy-7a-methyl-1-oxooctahydro-1H-indene-4-carboxyl-CoA + Acetyl-CoA (R13479, EC 2.3.1.16). Catalysed by acetyl-CoA acyltransferase: CT3_36370.
- 9-Carboxy-6-methyl-3,7-dioxononanoyl-CoA => Acetyl-CoA + 7-Carboxy-4-methyl-5-oxoheptanoyl-CoA. 9-Carboxy-6-methyl-3,7-dioxononanoyl-CoA + CoA <=> 7-Carboxy-4-methyl-5-oxoheptanoyl-CoA + Acetyl-CoA (R13483, EC 2.3.1.16). Catalysed by acetyl-CoA acyltransferase: CT3_36370.
- 3,24-Dioxocholest-4-en-26-oyl-CoA => Propanoyl-CoA + 3-Oxochol-4-en-24-oyl-CoA. 3,24-Dioxocholest-4-en-26-oyl-CoA + CoA <=> 3-Oxochol-4-en-24-oyl-CoA + Propanoyl-CoA (R13467, EC 2.3.1.16). Catalysed by acetyl-CoA acyltransferase: CT3_36370.
- 3,22-Dioxochol-4-en-24-oyl-CoA => Acetyl-CoA + 3-Oxopregnene-20-carboxyl-CoA. 3,22-Dioxochol-4-en-24-oyl-CoA + CoA <=> 3-Oxopregnene-20-carboxyl-CoA + Acetyl-CoA (R13471, EC 2.3.1.16). Catalysed by acetyl-CoA acyltransferase: CT3_36370.

This pathway is Steroid degradation - Comamonas terrigena.
KEGG pathway ctez00984
Class: Metabolism > Xenobiotics biodegradation and metabolism
